Organism: Mus musculus (translated from human by orthology)
Evidence: text mining, prediction, high-throughput screens or automatic expansion of pathway diagrams; not curated as such by hand

Text-mined or predicted regulation:
Transcription factors without a cited paper, each regulates transcription of [this gene product]: Bcl11a, Ep300, Jund, Max, Nanog, Pou5f1, Rad21, Sp1, Taf7, Tcf12 [ENCODE-distal]; Ctcf, E2f1, Foxa1, Foxp1, Gata3, Stat1 [PAZAR, DoRothEA confidence D]; Egr1 [ENCODE-distal, PAZAR, DoRothEA confidence D]; Esrra, Myod1, Zfp273, Zfp457, Zfp58, Zfp595, Zfp708, Zfp738, Zfp85, Znf728 [ReMap, DoRothEA confidence D]; Gata2 [JASPAR, PAZAR, DoRothEA confidence C]; Spi1 [ARACNe-GTEx, PAZAR, DoRothEA confidence D]; Tfap2c [PAZAR, ReMap, DoRothEA confidence B]

Target: Adora1
Identifier: Q60612
Protein name: Adenosine receptor A1